L-threonine biosynthesis in Tenuibacillus multivorans

Class: Amino-acid biosynthesis. Proteins placed by automatic annotation (unreviewed entries).

Sub-pathway: L-threonine from L-aspartate
Step 1 of 5: aspartate kinase (EC 2.7.2.4). Genes: SAMN05216498_1116 (A0A1G9XVM1), SAMN05216498_1555 (A0A1G9Z6F0)
  L-aspartate + ATP = 4-phospho-L-aspartate + ADP [RHEA:23776]
Step 2 of 5: aspartate-semialdehyde dehydrogenase (EC 1.2.1.11). Genes: asd (SAMN05216498_1117, A0A1G9XW81)
  L-aspartate 4-semialdehyde + phosphate + NADP(+) = 4-phospho-L-aspartate + NADPH + H(+) [RHEA:24284]
Step 3 of 5: homoserine dehydrogenase (EC 1.1.1.3). Genes: SAMN05216498_1377 (A0A1G9YFI3)
  L-homoserine + NADP(+) = L-aspartate 4-semialdehyde + NADPH + H(+) [RHEA:15761]
